Glutathione metabolism - Parvibaculum lavamentivorans
KEGG pathway pla00480
Organism: Parvibaculum lavamentivorans (Prokaryotes > Bacteria > Alphaproteobacteria > Parvibaculum)
Projected from a reference pathway through KEGG orthologs, so not all of it need apply to this organism.
Class: Metabolism > Metabolism of other amino acids

## Glutathione biosynthesis, glutamate => glutathione (module M00118, complete in this genome)
Step 1: L-Glutamate => gamma-L-Glutamyl-L-cysteine. ATP + L-Glutamate + L-Cysteine <=> ADP + Orthophosphate + gamma-L-Glutamyl-L-cysteine (R00894, EC 6.3.2.2). Catalysed by glutamate---cysteine ligase: Plav_0658.
Step 2: gamma-L-Glutamyl-L-cysteine => Glutathione. ATP + gamma-L-Glutamyl-L-cysteine + Glycine <=> ADP + Orthophosphate + Glutathione (R00497, EC 6.3.2.3). Catalysed by glutathione synthase: Plav_3589.

## Further reactions
5-Oxoproline => L-Glutamate. ATP + 5-Oxoproline + 2 H2O <=> ADP + Orthophosphate + L-Glutamate (R00251, EC 3.5.2.9). Catalysed by 5-oxoprolinase (ATP-hydrolysing): Plav_2407.
NADPH + Glutathione disulfide => NADP+ + Glutathione. 2 Glutathione + NADP+ <=> Glutathione disulfide + NADPH + H+ (R00115, EC 1.8.1.7). Catalysed by glutathione reductase (NADPH): Plav_1095.
Glutathione => Glutathione disulfide. Hydrogen peroxide + 2 Glutathione <=> Glutathione disulfide + 2 H2O (R00274, EC 1.11.1.9). Catalysed by glutathione peroxidase: Plav_0270, Plav_2249.
Glutathione => Cys-Gly + L-Glutamate. Glutathione + H2O <=> Cys-Gly + L-Glutamate (R00494, EC 3.4.19.13). Catalysed by gamma-glutamyltranspeptidase / glutathione hydrolase: Plav_0310, Plav_1569, Plav_3279.
Cys-Gly => Glycine + L-Cysteine. Cys-Gly + H2O <=> L-Cysteine + Glycine (R00899, EC 3.4.11.1, 3.4.11.2). Catalysed by leucyl aminopeptidase: Plav_0242, Plav_3337; aminopeptidase N: Plav_0957.
Glutathione + L-Amino acid => (5-L-Glutamyl)-L-amino acid + Cys-Gly. Glutathione + L-Amino acid <=> Cys-Gly + (5-L-Glutamyl)-L-amino acid (R01262, EC 2.3.2.2). Catalysed by gamma-glutamyltranspeptidase / glutathione hydrolase: Plav_0310, Plav_1569, Plav_3279.
RX + Glutathione => R-S-Glutathione. RX + Glutathione <=> Halide + R-S-Glutathione (R03522, EC 2.5.1.18). Catalysed by glutathione S-transferase: Plav_0121, Plav_0199, Plav_0241, Plav_0508, Plav_0557, Plav_0966, Plav_1651, Plav_2005, Plav_2019, Plav_2166, Plav_2196, Plav_2296, Plav_2824, Plav_2930.
R-S-Glutathione => R-S-Cysteinylglycine + L-Glutamate. R-S-Glutathione + H2O <=> R-S-Cysteinylglycine + L-Glutamate (R03916, EC 2.3.2.2). Catalysed by gamma-glutamyltranspeptidase / glutathione hydrolase: Plav_0310, Plav_1569, Plav_3279.
R-S-Cysteinylglycine => S-Substituted L-cysteine + Glycine. R-S-Cysteinylglycine + H2O <=> S-Substituted L-cysteine + Glycine (R04951, EC 3.4.11.1, 3.4.11.2). Catalysed by leucyl aminopeptidase: Plav_0242, Plav_3337; aminopeptidase N: Plav_0957.
Glutathione <=> Cys-Gly + 5-Oxoproline (R11861, EC 4.3.2.7). Catalysed by glutathione-specific gamma-glutamylcyclotransferase: Plav_1586.
Glutathione => Glutathione disulfide. 2 Glutathione + ROOH <=> Glutathione disulfide + H2O + ROH (R12578, EC 1.11.1.27). Catalysed by glutaredoxin/glutathione-dependent peroxiredoxin: Plav_0683.
NADP+ => NADPH. Isocitrate + NADP+ <=> 2-Oxoglutarate + CO2 + NADPH + H+ (R00267, EC 1.1.1.42). Catalysed by isocitrate dehydrogenase: Plav_2580.
L-Ornithine => Putrescine. L-Ornithine <=> Putrescine + CO2 (R00670, EC 4.1.1.17). Catalysed by ornithine decarboxylase: Plav_2895, Plav_3234.
Putrescine => Spermidine. S-Adenosylmethioninamine + Putrescine <=> 5'-Methylthioadenosine + Spermidine (R01920, EC 2.5.1.16). Catalysed by spermidine synthase: Plav_0583.
Cadaverine => Aminopropylcadaverine. S-Adenosylmethioninamine + Cadaverine <=> 5'-Methylthioadenosine + Aminopropylcadaverine (R08359, EC 2.5.1.16). Catalysed by spermidine synthase: Plav_0583.

## Other genes on the map
Plav_1878: Glutathione S-transferase domain

## Modules complete in this genome
Glutathione biosynthesis, glutamate => glutathione (M00118)
